A KEGG organism pathway
Organism: Exaiptasia diaphana (Aiptasia) (Eukaryotes > Animals > other Eumetazoa > Cnidarians)
Projected from a reference pathway through KEGG orthologs, so not all of it need apply to this organism.
Only part of this genome's gene assignments is listed here.

Genes:
  110241909: acetylcholine receptor subunit alpha [K04803]
  110245715: neural cell adhesion molecule 1 isoform X1 [K06491]
  110246911: neural cell adhesion molecule 2 [K06491]
  110249088: neural cell adhesion molecule 1 [K06491]
  110251153: peroxidasin homolog [K06491]
  110251171: neural cell adhesion molecule 2 [K06491]
  110236360: patched domain-containing protein 3 [K12385]

The pathway described above: Virion - Ebolavirus, Lyssavirus and Morbillivirus - Exaiptasia diaphana (Aiptasia)
KEGG pathway epa03265
Class: Genetic Information Processing > Information processing in viruses
